Glycine, serine and threonine metabolism - Terrabacter sp. C0L_2
KEGG pathway ted00260
Organism: Terrabacter sp. C0L_2 (Prokaryotes > Bacteria > Actinomycetota > Terrabacter)
Derived from the reference map by orthology, which does not show that the pathway is active here.
Class: Metabolism > Amino acid metabolism

## Threonine biosynthesis, aspartate => homoserine => threonine (module M00018, complete in this genome)
1) L-Aspartate => 4-Phospho-L-aspartate. ATP + L-Aspartate <=> ADP + 4-Phospho-L-aspartate (R00480, EC 2.7.2.4). Catalysed by aspartate kinase: U5C87_07700.
2) 4-Phospho-L-aspartate => L-Aspartate 4-semialdehyde. L-Aspartate 4-semialdehyde + Orthophosphate + NADP+ <=> 4-Phospho-L-aspartate + NADPH + H+ (R02291, EC 1.2.1.11). Catalysed by aspartate-semialdehyde dehydrogenase: U5C87_08580.
3) L-Aspartate 4-semialdehyde <=> L-Homoserine. L-Homoserine + NAD+ <=> L-Aspartate 4-semialdehyde + NADH + H+ (R01773, EC 1.1.1.3). Catalysed by homoserine dehydrogenase: U5C87_20030. Alternatively: L-Homoserine + NADP+ <=> L-Aspartate 4-semialdehyde + NADPH + H+ (R01775, EC 1.1.1.3). Catalysed by homoserine dehydrogenase: U5C87_20030.
4) L-Homoserine => O-Phospho-L-homoserine. ATP + L-Homoserine <=> ADP + O-Phospho-L-homoserine (R01771, EC 2.7.1.39). Catalysed by homoserine kinase: thrB (U5C87_20020).
5) O-Phospho-L-homoserine => L-Threonine. O-Phospho-L-homoserine + H2O <=> L-Threonine + Orthophosphate (R01466, EC 4.2.3.1). Catalysed by threonine synthase: thrC (U5C87_20025).

## Serine biosynthesis, glycerate-3P => serine (module M00020, complete in this genome)
1) 3-Phospho-D-glycerate <=> 3-Phosphonooxypyruvate. 3-Phospho-D-glycerate + NAD+ <=> 3-Phosphonooxypyruvate + NADH + H+ (R01513, EC 1.1.1.95). Catalysed by D-3-phosphoglycerate dehydrogenase / 2-oxoglutarate reductase: serA (U5C87_17175), serA (U5C87_19495).
2) 3-Phosphonooxypyruvate <=> O-Phospho-L-serine. O-Phospho-L-serine + 2-Oxoglutarate <=> 3-Phosphonooxypyruvate + L-Glutamate (R04173, EC 2.6.1.52). Catalysed by phosphoserine aminotransferase: serC (U5C87_09565).
3) O-Phospho-L-serine => L-Serine. O-Phospho-L-serine + H2O <=> L-Serine + Orthophosphate (R00582, EC 3.1.3.3). Catalysed by phosphoserine phosphatase: serB (U5C87_14325).

## Glycine cleavage system (module M00621, complete in this genome)
1) Glycine + Lipoylprotein <=> [Protein]-S8-aminomethyldihydrolipoyllysine + CO2 (R03425, EC 1.4.4.2). Catalysed by glycine cleavage system P protein (glycine dehydrogenase): gcvP (U5C87_14895).
2) [Protein]-S8-aminomethyldihydrolipoyllysine + Tetrahydrofolate <=> Dihydrolipoylprotein + 5,10-Methylenetetrahydrofolate + Ammonia (R04125, EC 2.1.2.10). Catalysed by glycine cleavage system T protein (aminomethyltransferase): gcvT (U5C87_16750).
3) Dihydrolipoylprotein => Lipoylprotein. Dihydrolipoylprotein + NAD+ <=> Lipoylprotein + NADH + H+ (R03815, EC 1.8.1.4). Catalysed by dihydrolipoyl dehydrogenase: lpdA (U5C87_16770), lpdA (U5C87_18510).
4) From the substrate of step 2: Glycine + Tetrahydrofolate => Ammonia + 5,10-Methylenetetrahydrofolate. Glycine + Tetrahydrofolate + NAD+ <=> 5,10-Methylenetetrahydrofolate + Ammonia + CO2 + NADH + H+ (R01221, EC 1.4.1.27). Catalysed by glycine cleavage system P protein (glycine dehydrogenase): gcvP; dihydrolipoyl dehydrogenase: lpdA; glycine cleavage system T protein (aminomethyltransferase): gcvT; glycine cleavage system H protein: gcvH (U5C87_14920).

## Betaine degradation, bacteria, betaine => pyruvate (module M00975, partly present)
1) Betaine => N,N-Dimethylglycine. Reaction R13016. No gene is listed for this step.
2) N,N-Dimethylglycine => Sarcosine. Reaction R01564 or R01565 or R13028. No gene is listed for this step.
3) Sarcosine => Glycine. Sarcosine + H2O + Oxygen <=> Glycine + Formaldehyde + Hydrogen peroxide (R00610, EC 1.5.3.1). Catalysed by sarcosine oxidase, subunit alpha: U5C87_22110; sarcosine oxidase, subunit beta: U5C87_22120; sarcosine oxidase, subunit delta: U5C87_22115; sarcosine oxidase, subunit gamma: U5C87_22105. Alternatively: Sarcosine + Tetrahydrofolate + Oxygen <=> Glycine + 5,10-Methylenetetrahydrofolate + Hydrogen peroxide (R12967, EC 1.5.3.24). Catalysed by sarcosine oxidase, subunit alpha: U5C87_22110; sarcosine oxidase, subunit beta: U5C87_22120; sarcosine oxidase, subunit delta: U5C87_22115; sarcosine oxidase, subunit gamma: U5C87_22105.
4) Glycine <=> L-Serine. 5,10-Methylenetetrahydrofolate + Glycine + H2O <=> Tetrahydrofolate + L-Serine (R00945, EC 2.1.2.1). Catalysed by glycine hydroxymethyltransferase: glyA (U5C87_19970), glyA (U5C87_22125).
5) L-Serine => Pyruvate. L-Serine <=> Pyruvate + Ammonia (R00220, EC 4.3.1.17, 4.3.1.19). Catalysed by L-serine dehydratase: U5C87_05715, U5C87_22100; threonine dehydratase: U5C87_05850.

## Further reactions
* L-Serine + L-Homocysteine => L-Cystathionine. L-Serine + L-Homocysteine <=> L-Cystathionine + H2O (R01290, EC 4.2.1.22). Catalysed by cystathionine beta-synthase: U5C87_10045.
* Betaine aldehyde => Betaine. Betaine aldehyde + NAD+ + H2O <=> Betaine + NADH + 2 H+ (R02565, EC 1.2.1.8). Catalysed by betaine-aldehyde dehydrogenase: U5C87_18870.
* Betaine aldehyde => Betaine. Betaine aldehyde + NADP+ + H2O <=> Betaine + NADPH + 2 H+ (R02566, EC 1.2.1.8). Catalysed by betaine-aldehyde dehydrogenase: U5C87_18870.
* L-Threonine <=> Glycine. L-Threonine <=> Glycine + Acetaldehyde (R00751, EC 4.1.2.48). Catalysed by threonine aldolase: U5C87_04380.
* Glycine <=> L-2-Amino-3-oxobutanoic acid. Acetyl-CoA + Glycine <=> CoA + L-2-Amino-3-oxobutanoic acid (R00371, EC 2.3.1.29). Catalysed by glycine C-acetyltransferase: U5C87_01930.
* Glycine <=> Glyoxylate. Glycine + 2-Oxoglutarate <=> Glyoxylate + L-Glutamate (R00372, EC 2.6.1.44). Catalysed by alanine-glyoxylate transaminase / serine-glyoxylate transaminase / serine-pyruvate transaminase: U5C87_21525.
* Creatine => Sarcosine. Creatine + H2O <=> Sarcosine + Urea (R01566, EC 3.5.3.3). Catalysed by creatinase: U5C87_22150.
* Glycine <=> L-Allothreonine. L-Allothreonine <=> Glycine + Acetaldehyde (R06171, EC 4.1.2.48). Catalysed by threonine aldolase: U5C87_04380.
* L-Threonine => 2-Oxobutanoate. L-Threonine <=> 2-Oxobutanoate + Ammonia (R00996, EC 4.3.1.19). Catalysed by threonine dehydratase: U5C87_05850.
* L-Threonine => L-2-Amino-3-oxobutanoic acid. L-Threonine + NAD+ <=> L-2-Amino-3-oxobutanoic acid + NADH + H+ (R01465, EC 1.1.1.103). Catalysed by threonine 3-dehydrogenase: tdh (U5C87_01970).
* L-Serine <=> Hydroxypyruvate. L-Serine + Pyruvate <=> Hydroxypyruvate + L-Alanine (R00585, EC 2.6.1.51). Catalysed by alanine-glyoxylate transaminase / serine-glyoxylate transaminase / serine-pyruvate transaminase: U5C87_21525.
* L-Serine <=> Glycine. L-Serine + Glyoxylate <=> Hydroxypyruvate + Glycine (R00588, EC 2.6.1.45). Catalysed by alanine-glyoxylate transaminase / serine-glyoxylate transaminase / serine-pyruvate transaminase: U5C87_21525.
* L-Serine <=> D-Serine (R00589, EC 5.1.1.10). Catalysed by amino-acid racemase: U5C87_11210.
* L-Serine => L-Cysteine. L-Serine + Hydrogen sulfide <=> L-Cysteine + H2O (R00891, EC 4.2.1.22). Catalysed by cystathionine beta-synthase: U5C87_10045.
* L-Serine => Phosphatidylserine. CDP-diacylglycerol + L-Serine <=> CMP + Phosphatidylserine (R01800, EC 2.7.8.8). Catalysed by CDP-diacylglycerol---serine O-phosphatidyltransferase: U5C87_14050.
* L-Serine => L-Tryptophan. L-Serine + Indoleglycerol phosphate <=> L-Tryptophan + D-Glyceraldehyde 3-phosphate + H2O (R02722, EC 4.2.1.20). Catalysed by tryptophan synthase alpha chain: trpA (U5C87_13715); tryptophan synthase beta chain: trpB (U5C87_13710).
* D-Glycerate => 2-Phospho-D-glycerate. D-Glycerate + ATP <=> 2-Phospho-D-glycerate + ADP (R08572, EC 2.7.1.165). Catalysed by glycerate 2-kinase: U5C87_16675.
* 2-Phospho-D-glycerate <=> 3-Phospho-D-glycerate (R01518, EC 5.4.2.11). Catalysed by 2,3-bisphosphoglycerate-dependent phosphoglycerate mutase: U5C87_00275.

## Modules complete in this genome
* Serine biosynthesis, glycerate-3P => serine (M00020)
* Threonine biosynthesis, aspartate => homoserine => threonine (M00018)
* Glycine cleavage system (M00621)
